# RNA biosynthesis > RNA polymerase III-dependent transcription > TFIIIb transcription factor complex > BRF1 component

Organism: Arabidopsis thaliana
Source: MapMan bin assignment (Mercator4 X4, Ensembl Plants 39)

Genes assigned to this bin (3):
- AT3G09360 (Cyclin/Brf1-like TBP-binding protein)
- MEE65 (Cyclin/Brf1-like TBP-binding protein)
- AT2G45100 (Cyclin/Brf1-like TBP-binding protein)

Identifier: 15.4.3.1
Parent bin: RNA biosynthesis > RNA polymerase III-dependent transcription > TFIIIb transcription factor complex
